inositol pyrophosphates biosynthesis

Organism: Populus trichocarpa
Source: PoplarCyc Gramene table (computationally predicted pathway/genome database)

Reaction steps:
1. ATP + D-myo-inositol 1,3,4,5,6-pentakisphosphate => ADP + phytate + H+ (EC 2.7.1.158; RXN-7163)
   enzyme: inositol-pentakisphosphate 2-kinase, encoded by GDPS-49208, GDPS-52685
2. ATP + phytate => ADP + 1D-myo-inositol 1-diphosphate 2,3,4,5,6-pentakisphosphate (EC 2.7.4.24; RXN-10972)
   enzyme: inositol-hexakisphosphate kinase, encoded by GDPS-47029, GDPS-48442
3. 1D-myo-inositol 1-diphosphate 2,3,4,5,6-pentakisphosphate + ATP => 1D-myo-inositol 1,5-bis(diphosphate) 2,3,4,6-tetrakisphosphate + ADP (EC 2.7.4.21, 2.7.4.24; RXN-10974)
   enzyme: diphosphoinositol-pentakisphosphate kinase, encoded by GDPS-47029, GDPS-48442
4. ATP + phytate => ADP + 1D-myoinositol 5-diphosphate 1,2,3,4,6-pentakisphosphate (EC 2.7.4.21; 2.7.1.152-RXN)
   enzyme: inositol-hexakisphosphate kinase, encoded by GDPS-47029, GDPS-48442
   follows step 1
5. 1D-myoinositol 5-diphosphate 1,2,3,4,6-pentakisphosphate + ATP => 1D-myo-inositol 1,5-bis(diphosphate) 2,3,4,6-tetrakisphosphate + ADP (EC 2.7.4.24; 2.7.4.24-RXN)
   enzyme: diphosphoinositol-pentakisphosphate kinase, encoded by GDPS-47029, GDPS-48442
6. ATP + phytate + H+ => ADP + 1D-myo-inositol 3-diphosphate 1,2,4,5,6-pentakisphosphate (EC 2.7.4; RXN-10971)
   enzyme: inositol-hexakisphosphate kinase, encoded by GDPS-47029, GDPS-48442
   follows step 1
7. 1D-myo-inositol 3-diphosphate 1,2,4,5,6-pentakisphosphate + ATP => 3,5-bisdiphosphoinositol-1D-myo-inositol 2,3,4,6-tetrakisphosphate + ADP + H+ (EC 2.7.4.24; RXN-10973)
   enzyme: diphosphoinositol-pentakisphosphate kinase, encoded by GDPS-47029, GDPS-48442
8. 1D-myoinositol 5-diphosphate 1,2,3,4,6-pentakisphosphate + ATP => 3,5-bisdiphosphoinositol-1D-myo-inositol 2,3,4,6-tetrakisphosphate + ADP (EC 2.7.4.24; RXN-10979)
   enzyme: diphosphoinositol-pentakisphosphate kinase, encoded by GDPS-47029, GDPS-48442
   follows step 4
9. ATP + D-myo-inositol 1,3,4,5,6-pentakisphosphate => a diphospho-1D-myo-inositol tetrakisphosphate + ADP (EC 2.7.1; RXN-4941)
   enzyme: inositol-hexakisphosphate kinase, encoded by GDPS-47029, GDPS-48442

Genes (4): GDPS-49208, GDPS-52685, GDPS-47029, GDPS-48442

Identifier: PWY-6369
Synonyms: diphosphorylated inositol polyphosphates biosynthesis; inositol pyrophosphates biosynthesis
Pathway class: Cyclitol Biosynthesis
Evidence in the reference record: computational

Summary (from the reference record of this pathway):
In the early 1990s, two groups working independently discovered a novel subgroup of the inositol phosphate signaling family in which diphosphate groups are added to D-myo-inositol 1,3,4,5,6-pentakisphosphate and 1D-myo-inositol 1,2,3,4,5,6-hexakisphosphate [PMID 8440693, 8382679], forming compounds that are now known as "inositol pyrophosphates" or "diphosphoinositol polyphosphates" [PMID 16429326]. These molecules have been reported to be involved in the regulation of vesicle trafficking [PMID 12391334], transcription [PMID 12828642], chemotaxis [PMID 13678580], telomere maintenance [PMID 15561716, 15665079], apoptosis [PMID 15533939, 11337497], and DNA repair [PMID 11851397], and to mediate environmental stress responses [PMID 11956213, 15316027, 15342793, 15936174].

The concentration of the molecules appear to be tightly regulated with an extremely rapid turnover [PMID 19326391]. By inhibiting the enzymes that remove the pyrophosphate groups (encoded by NUDT3, NUDT4, NUDT10 and NUDT11) it was possible to calculate that their cellular pools were normally turning over at least 10 times every 40 min [PMID 8343137].

The pathway that leads to the biosynthesis of inositol pyrophosphates has been illucidated. Two main classes of enzymes are involved in yeast and mammals: 5-kinases (encoded in mammals by IP6K1, IP6K2 and IP6K3, and in yeast by KcsI) [PMID 10574768, 11502751] and 1/3 kinases (encoded in mammals by PPIP5K1 and PPIP5K2 and in yeast by Vip1) [PMID 17412958, 18981179].

All of these enzymes can phosphorylate 1D-myo-inositol 1,2,3,4,5,6-hexakisphosphate, generating either 1D-myoinositol 5-diphosphate 1,2,3,4,6-pentakisphosphate (in the case of IP6K) or a mixture of 1D-myo-inositol 1-diphosphate 2,3,4,5,6-pentakisphosphate and 1D-myo-inositol 3-diphosphate 1,2,4,5,6-pentakisphosphate (in the case of PPIP5K). These compounds, which contain a single pyrophosphate, are also known simply as InsP7. In addition, each enzyme class can continue to phosphorylate the product of the other enzyme class, resulting in a mixture of 1D-myo-inositol 1,5-bis(diphosphate) 2,3,4,6-tetrakisphosphate and 3,5-bisdiphosphoinositol-1D-myo-inositol 2,3,4,6-tetrakisphosphate, also known as InsP8 [PMID 18981179].

Another inositol pyrophosphate that is found in cells is a diphospho-1D-myo-inositol tetrakisphosphate, whose exact stereomeric structure has not been defined yet. This compound is synthesized from D-myo-inositol 1,3,4,5,6-pentakisphosphate by the three IP6K [PMID 10827188], as well as the inositol 1,3,4,6-tetrakisphosphate 5-kinase (IPMK) [PMID 11226235].
